# Glyma.09G265200 targets

Organism: Glycine max
Source: PlantRegMap
Method: promoter motif matches that lie in conserved elements or pass the FunTFBS conservation filter

Targets with a functional binding site (FunTFBS) (16):
Glyma.05G038500, Glyma.06G245500, Glyma.10G008100, Glyma.10G017400, Glyma.10G182100, Glyma.10G262600, Glyma.12G065900, Glyma.13G142800, Glyma.13G216300, Glyma.13G286200, Glyma.15G105600, Glyma.17G040000, Glyma.17G088600, Glyma.18G130700, Glyma.18G228800, Glyma.19G170000

Targets with a motif in a conserved element (56):
Glyma.01G079000, Glyma.01G090400, Glyma.01G210300, Glyma.02G053900, Glyma.02G084500, Glyma.03G041300, Glyma.03G085200, Glyma.04G005100, Glyma.05G025200, Glyma.05G047700, Glyma.05G059800, Glyma.05G081800, Glyma.05G107400, Glyma.05G113900, Glyma.05G152500, Glyma.06G105100, Glyma.06G170200, Glyma.06G192900, Glyma.06G265600, Glyma.07G044400, Glyma.07G170500, Glyma.07G195800, Glyma.07G226700, Glyma.07G239400, Glyma.10G011000,
Glyma.10G172600, Glyma.11G031700, Glyma.11G064100, Glyma.11G237100, Glyma.12G125300, Glyma.13G142900, Glyma.13G208300, Glyma.13G244100, Glyma.14G183200, Glyma.15G034500, Glyma.15G104600, Glyma.15G248900, Glyma.15G259100, Glyma.16G061900, Glyma.16G108400, Glyma.16G183800, Glyma.16G209400, Glyma.17G034000, Glyma.17G066800, Glyma.17G120100, Glyma.17G124600, Glyma.17G186700, Glyma.18G244600, Glyma.19G200200, Glyma.20G027100,
Glyma.20G144400, Glyma.20G180900, Glyma.20G217600, Glyma.U014200, Glyma.U014300, Glyma.U034600
